# Dca52773 targets

Organism: Dianthus caryophyllus
Source: PlantRegMap
Method: promoter scan with the factor's binding motif, no further support

Genes with the motif in their promoter (686):
Dca35480 Dca49573 Dca6572 Dca25107 Dca53876 Dca20585 Dca33025 Dca41494 Dca38770 Dca15495 Dca54898 Dca37682 Dca20574 Dca27339 Dca21879 Dca14522 Dca53802 Dca35599 Dca27958 Dca26516 Dca25715 Dca15070 Dca41916 Dca30259 Dca50029
Dca57644 Dca10191 Dca46437 Dca61886 Dca29218 Dca58912 Dca40167 Dca56595 Dca52122 Dca10494 Dca33695 Dca27924 Dca21333 Dca56980 Dca4897 Dca12355 Dca28169 Dca51056 Dca30636 Dca33032 Dca19650 Dca16713 Dca8966 Dca27483 Dca25430
Dca42263 Dca54554 Dca33405 Dca6179 Dca14993 Dca20686 Dca46769 Dca26845 Dca28945 Dca32197 Dca60924 Dca48870 Dca42357 Dca52605 Dca5316 Dca46731 Dca29461 Dca28046 Dca33421 Dca24887 Dca7571 Dca43468 Dca30598 Dca42944 Dca7294
Dca32136 Dca58682 Dca58035 Dca36789 Dca57023 Dca50644 Dca5008 Dca55406 Dca62026 Dca40367 Dca32076 Dca32702 Dca52116 Dca11251 Dca16349 Dca53421 Dca26719 Dca36572 Dca37196 Dca32903 Dca22125 Dca56095 Dca58676 Dca58165 Dca36956
Dca10183 Dca58594 Dca59367 Dca35502 Dca53982 Dca35235 Dca23137 Dca27548 Dca56836 Dca41615 Dca25154 Dca22660 Dca61071 Dca48628 Dca45381 Dca50941 Dca6973 Dca15150 Dca57075 Dca46995 Dca9506 Dca16291 Dca38342 Dca18742 Dca1795
Dca3797 Dca52608 Dca26224 Dca58600 Dca46509 Dca23291 Dca8812 Dca11435 Dca41788 Dca36891 Dca21749 Dca51271 Dca59199 Dca55628 Dca35899 Dca17690 Dca50320 Dca30183 Dca6012 Dca61157 Dca22682 Dca9559 Dca25466 Dca17768 Dca36024
Dca1467 Dca16584 Dca35376 Dca20380 Dca24991 Dca23191 Dca9350 Dca9878 Dca55354 Dca33698 Dca33205 Dca33470 Dca5947 Dca31490 Dca3391 Dca36117 Dca20178 Dca43672 Dca19597 Dca33932 Dca21485 Dca43314 Dca17629 Dca30409 Dca24715
Dca53467 Dca53475 Dca33283 Dca61332 Dca55847 Dca33902 Dca26680 Dca55023 Dca34589 Dca62287 Dca41109 Dca55168 Dca62548 Dca43659 Dca17521 Dca59817 Dca8195 Dca52473 Dca38705 Dca52093 Dca12432 Dca32014 Dca42684 Dca15343 Dca42043
Dca10873 Dca33402 Dca2919 Dca1438 Dca902 Dca59209 Dca32392 Dca36218 Dca42972 Dca26834 Dca9173 Dca44091 Dca25565 Dca51347 Dca424 Dca37983 Dca5583 Dca46051 Dca58580 Dca41068 Dca52023 Dca10698 Dca42485 Dca11233 Dca8856
Dca10903 Dca35182 Dca41013 Dca6716 Dca35764 Dca51640 Dca40695 Dca49073 Dca34002 Dca27151 Dca21195 Dca56285 Dca44986 Dca61678 Dca23015 Dca11827 Dca21565 Dca19257 Dca25856 Dca50726 Dca24201 Dca29492 Dca48085 Dca29650 Dca14976
Dca8851 Dca39337 Dca27253 Dca62159 Dca124 Dca27592 Dca26757 Dca10230 Dca12687 Dca10697 Dca50871 Dca25591 Dca48351 Dca3593 Dca23007 Dca21193 Dca6784 Dca38021 Dca31426 Dca35394 Dca12826 Dca41797 Dca44438 Dca41084 Dca38313
Dca39357 Dca22752 Dca40464 Dca62193 Dca5231 Dca60631 Dca37676 Dca18118 Dca62603 Dca29683 Dca43792 Dca14815 Dca15842 Dca21947 Dca57695 Dca34392 Dca45265 Dca12034 Dca1892 Dca15931 Dca44270 Dca28485 Dca1230 Dca54679 Dca42230
Dca36240 Dca39307 Dca7030 Dca20231 Dca51713 Dca50494 Dca56428 Dca7540 Dca61397 Dca206 Dca26676 Dca8486 Dca24850 Dca11916 Dca48820 Dca14693 Dca16777 Dca47600 Dca26596 Dca33261 Dca17598 Dca57052 Dca40103 Dca40853 Dca20680
Dca41202 Dca62004 Dca43433 Dca17274 Dca15073 Dca62508 Dca30016 Dca17817 Dca61763 Dca53350 Dca17401 Dca37375 Dca1239 Dca19636 Dca54593 Dca45486 Dca35719 Dca2448 Dca6420 Dca13426 Dca14745 Dca13748 Dca9938 Dca45839 Dca6024
Dca2880 Dca24261 Dca58587 Dca25441 Dca55361 Dca23350 Dca4453 Dca58188 Dca15435 Dca13862 Dca22231 Dca20569 Dca39007 Dca20177 Dca5664 Dca35038 Dca42124 Dca33142 Dca38913 Dca41988 Dca8855 Dca23108 Dca18420 Dca32050 Dca33279
Dca8980 Dca24157 Dca27124 Dca28657 Dca51889 Dca51759 Dca11739 Dca17810 Dca51457 Dca44098 Dca59976 Dca9091 Dca23064 Dca8595 Dca35213 Dca55700 Dca1154 Dca48507 Dca20623 Dca2198 Dca1877 Dca34415 Dca429 Dca31584 Dca50521
Dca51850 Dca18505 Dca37191 Dca25264 Dca45742 Dca39201 Dca39509 Dca33177 Dca28223 Dca29210 Dca60257 Dca52924 Dca19545 Dca26073 Dca6013 Dca17812 Dca58389 Dca12959 Dca20267 Dca22472 Dca47534 Dca2649 Dca38492 Dca54038 Dca4296
Dca8884 Dca50332 Dca15913 Dca47279 Dca3097 Dca34003 Dca6456 Dca47760 Dca61187 Dca58082 Dca18566 Dca60002 Dca25074 Dca48095 Dca5564 Dca12819 Dca54423 Dca33704 Dca23959 Dca26518 Dca20558 Dca43881 Dca17722 Dca18145 Dca40736
Dca25851 Dca52512 Dca49826 Dca663 Dca14343 Dca44776 Dca41415 Dca7140 Dca24091 Dca21608 Dca15361 Dca59427 Dca29072 Dca3552 Dca9504 Dca50091 Dca20987 Dca57224 Dca26736 Dca10157 Dca24296 Dca59480 Dca59076 Dca30818 Dca38747
Dca11511 Dca47280 Dca59926 Dca11419 Dca58848 Dca36520 Dca48751 Dca28523 Dca51945 Dca59824 Dca6256 Dca30241 Dca38312 Dca41113 Dca31751 Dca29020 Dca29868 Dca40545 Dca49616 Dca1718 Dca8456 Dca36798 Dca30215 Dca18007 Dca44096
Dca40250 Dca54210 Dca40335 Dca17287 Dca31680 Dca32335 Dca61950 Dca23310 Dca62125 Dca8742 Dca53171 Dca21037 Dca1215 Dca5953 Dca6292 Dca50548 Dca26129 Dca57750 Dca58251 Dca50224 Dca25586 Dca49272 Dca55822 Dca33278 Dca61946
Dca33696 Dca50109 Dca18606 Dca16702 Dca38468 Dca47662 Dca4689 Dca39225 Dca35211 Dca43193 Dca32813 Dca35023 Dca36320 Dca8264 Dca36589 Dca19739 Dca17349 Dca47701 Dca49670 Dca24258 Dca61550 Dca18775 Dca35255 Dca52885 Dca24816
Dca58362 Dca31264 Dca10692 Dca13480 Dca19718 Dca55143 Dca16559 Dca44061 Dca54612 Dca11631 Dca30361 Dca52370 Dca44735 Dca30202 Dca60083 Dca42290 Dca5730 Dca15388 Dca23225 Dca44660 Dca29243 Dca1825 Dca28034 Dca53569 Dca40830
Dca15926 Dca20578 Dca49243 Dca37871 Dca6358 Dca20960 Dca7627 Dca22220 Dca18177 Dca12516 Dca58311 Dca44388 Dca49970 Dca6785 Dca33082 Dca30307 Dca36794 Dca52481 Dca59441 Dca2499 Dca12832 Dca20125 Dca27917 Dca47077 Dca30
Dca41221 Dca17879 Dca49594 Dca12130 Dca52173 Dca61492 Dca580 Dca20242 Dca56691 Dca36525 Dca16348 Dca15825 Dca52187 Dca43380 Dca49751 Dca60420 Dca55398 Dca28874 Dca21463 Dca36294 Dca13533 Dca35144 Dca8385 Dca3086 Dca35162
Dca30164 Dca41829 Dca60111 Dca38143 Dca43194 Dca11763 Dca40129 Dca9516 Dca58582 Dca22209 Dca13732 Dca1123 Dca9159 Dca14475 Dca55296 Dca19297 Dca27080 Dca31873 Dca51517 Dca307 Dca61408 Dca59257 Dca55599 Dca18922 Dca44507
Dca41179 Dca49543 Dca10384 Dca48236 Dca47397 Dca28515 Dca6525 Dca16011 Dca21975 Dca57672 Dca7681 Dca32679 Dca12788 Dca8947 Dca59985 Dca4645 Dca8033 Dca30627 Dca48086 Dca43555 Dca4432 Dca61543 Dca18198 Dca59863 Dca12111
Dca56666 Dca18073 Dca22069 Dca3822 Dca47142 Dca21745 Dca44703 Dca61594 Dca54236 Dca13627 Dca38352
